Pentose Phosphate Pathway in Yarrowia lipolytica CLIB122
Subsystem of iYLI647 (YeastsModels), a genome-scale metabolic model of Yarrowia lipolytica CLIB122. It holds 13 reactions and 12 genes.

reaction | equation | compartment | EC | gene rule | PMID
DRBK: Deoxyribokinase | ATP + Deoxyribose -> H + ADP + 2 Deoxy D ribose 5 phosphate | cytoplasm | 2.7.1.15 | YALI0B14927g | -
G6PDH2er: glucose 6 phosphate dehydrogenase endoplasmic reticulum | D Glucose 6 phosphate + Nicotinamide adenine dinucleotide phosphate -> 6 phospho D glucono 1 5 lactone + H + Nicotinamide adenine dinucleotide phosphate reduced | endoplasmic_reticulum | 1.1.1.363, 1.1.1.49 | - | -
PGMT: phosphoglucomutase | D Glucose 1 phosphate <-> D Glucose 6 phosphate | cytoplasm | 5.4.2.2, 5.4.2.5, 5.4.2.8 | (YALI0E02090g) or (YALI0E02244g) | -
G6PDH2: glucose 6 phosphate dehydrogenase | Nicotinamide adenine dinucleotide phosphate + D Glucose 6 phosphate -> H + Nicotinamide adenine dinucleotide phosphate reduced + 6 phospho D glucono 1 5 lactone | cytoplasm | - | YALI0E22649g | -
PGL: 6 phosphogluconolactonase | H2O + 6 phospho D glucono 1 5 lactone -> H + 6 Phospho D gluconate | cytoplasm | 3.1.1.31 | (YALI0C19085g) or (YALI0E11671g) | -
GND: phosphogluconate dehydrogenase | Nicotinamide adenine dinucleotide phosphate + 6 Phospho D gluconate -> Nicotinamide adenine dinucleotide phosphate reduced + CO2 + D Ribulose 5 phosphate | cytoplasm | 1.1.1.351, 1.1.1.44 | YALI0B15598g | -
RPE: ribulose 5 phosphate 3 epimerase | D Ribulose 5 phosphate <-> D Xylulose 5 phosphate | cytoplasm | 5.1.3.1 | YALI0C11880g | -
TKT2: transketolase | D Erythrose 4 phosphate + D Xylulose 5 phosphate <-> D Fructose 6 phosphate + Glyceraldehyde 3 phosphate | cytoplasm | 2.2.1.1 | YALI0E06479g | -
TALA: transaldolase | Glyceraldehyde 3 phosphate + Sedoheptulose 7 phosphate <-> D Fructose 6 phosphate + D Erythrose 4 phosphate | cytoplasm | 2.2.1.2 | YALI0F15587g | -
TKT1: transketolase | alpha D Ribose 5 phosphate + D Xylulose 5 phosphate <-> Glyceraldehyde 3 phosphate + Sedoheptulose 7 phosphate | cytoplasm | 2.2.1.1 | YALI0E06479g | -
RPI: ribose 5 phosphate isomerase | alpha D Ribose 5 phosphate <-> D Ribulose 5 phosphate | cytoplasm | 5.3.1.6 | (YALI0B06941g) or (YALI0F01628g) | -
PPM: phosphopentomutase | alpha D Ribose 1 phosphate <-> alpha D Ribose 5 phosphate | cytoplasm | 5.4.2, 5.4.2.2, 5.4.2.7 | YALI0E02090g | -
RBK: ribokinase | ATP + D_Ribose -> H + ADP + alpha D Ribose 5 phosphate | cytoplasm | 2.7.1.15 | YALI0B14927g | -